Pathway: Integrated stress response (ISR) signaling pathway - Acinetobacter lactucae
KEGG pathway alc04156
Organism: Acinetobacter lactucae (Prokaryotes > Bacteria > other Gammaproteobacteria > Acinetobacter)
Derived from the reference map by orthology, which does not show that the pathway is active here.
Class: Cellular Processes > Cell growth and death

[Genes]
OTEC02_17290: molecular chaperone HtpG [K04079]
OTEC02_10640: tRNA-Met [K14230]
OTEC02_12880: tRNA-Met [K14230]
OTEC02_14655: tRNA-Met [K14230]
OTEC02_14700: tRNA-Met [K14230]
OTEC02_17090: tRNA-Met [K14230]
OTEC02_17095: tRNA-Met [K14230]
OTEC02_18760: molecular chaperone DnaK [K04043]
OTEC02_04200: molecular chaperone GroEL [K04077; EC 5.6.1.7]
